Pyrimidine degradation in Peribacillus butanolivorans PHB-7a

Genome GCF_003410415.1 (Bacilli); 6 of 7 orthologous groups present.

- SsuD, Pyrimidine monooxygenase RutA (COG2141; EC 1.14.99.46): DTO10_RS00355 (WP_053346365.1, 340 aa), DTO10_RS00360 (WP_116820569.1, 332 aa), DTO10_RS12020 (WP_098177762.1, 390 aa), DTO10_RS17015 (WP_116821602.1, 359 aa), DTO10_RS23120 (WP_098174759.1, 462 aa), DTO10_RS23160 (WP_098174752.1, 459 aa), DTO10_RS23575 (WP_098174716.1, 333 aa)
- PncA, Ureidoacrylate amidohydrolase (COG1335; EC 3.5.1.110): DTO10_RS00660 (WP_098176440.1, 186 aa), DTO10_RS07305 (WP_076372250.1, 212 aa), DTO10_RS11820 (WP_116821258.1, 181 aa), DTO10_RS14455 (WP_280525688.1, 100 aa), DTO10_RS17855 (WP_053344849.1, 185 aa), DTO10_RS24615 (WP_098174571.1, 183 aa), DTO10_RS24740 (WP_116822071.1, 208 aa), DTO10_RS26600 (WP_162878868.1, 184 aa)
- RidA, Enamine deaminase RidA (COG0251; EC 3.5.99.10): DTO10_RS06990 (WP_098178244.1, 125 aa), DTO10_RS11995 (WP_053348999.1, 124 aa)
- NfnB, Malonic semialdehyde reductase (COG0778; EC 1.1.1.298): DTO10_RS07170 (WP_056529677.1, 213 aa), DTO10_RS07615 (WP_098176048.1, 235 aa), DTO10_RS11220 (WP_116821222.1, 209 aa), DTO10_RS13995 (WP_057218282.1, 189 aa), DTO10_RS14330 (WP_053344308.1, 186 aa), DTO10_RS14460 (WP_116821373.1, 213 aa), DTO10_RS16405 (WP_057217955.1, 249 aa), DTO10_RS24015 (WP_116822019.1, 187 aa)
- RutF, NADH-flavin reductase (COG1853; EC 1.5.1.42): DTO10_RS00895 (WP_098176476.1, 202 aa), DTO10_RS22755 (WP_098175084.1, 197 aa)
- UraA, Xanthine/uracil permease (COG2233): DTO10_RS02005 (WP_116820659.1, 437 aa), DTO10_RS07475 (WP_098176029.1, 431 aa), DTO10_RS20195 (WP_098175397.1, 429 aa)
Not found in this genome: YdfG (COG4221)
